Disease: multiple congenital anomalies-hypotonia-seizures syndrome 1
Species: Mus musculus
Database: Rat Genome Database disease ontology annotations
Description: A multiple congenital anomalies-hypotonia-seizures syndrome that is characterized by neonatal hypotonia, lack of psychomotor development, seizures, dysmorphic features, and variable congenital anomalies involving the cardiac, urinary, and gastrointestinal systems and has material basis in homozygous mutation in the PIGN gene on chromosome 18q21.
Identifier: DOID:0080138
Synonyms: glycosylphosphatidylinositol biosynthesis defect 3; GPIBD3; MCAHS1
Parent terms: is a autosomal recessive disease; is a multiple congenital anomalies-hypotonia-seizures syndrome
Evidence codes: ISO sequence orthology

Genes annotated directly (1):
- Pign (phosphatidylinositol glycan anchor biosynthesis, class N): ISO from OMIM; ISO from ClinVar PMID:16199547
